Organism: Brassica oleracea var. capitata
Source: Boleracea_capitataCyc enzyme list, placed on PMN pathways by enzyme name (computationally predicted pathway/genome database)

Reactions in order:
1. α,α-trehalose + H2O => β-D-glucopyranose + α-D-glucopyranose (EC 3.2.1.28; location: periplasm (sensu Gram-negative Bacteria), cytosol)
   enzyme: trehalase, encoded by Bol042146, Bol009586
2. D-glucopyranose + ATP => D-glucopyranose 6-phosphate + ADP + H+ (EC 2.7.1.1, 2.7.1.2)
   enzyme: hexokinase, encoded by Bol013137, Bol018764, Bol018168, Bol011792, Bol033669, Bol022771, Bol010152, Bol045168
   enzyme: glucokinase, encoded by Bol032736, Bol028884

Genes (12): Bol042146, Bol009586, Bol013137, Bol018764, Bol032736, Bol018168, Bol011792, Bol033669, Bol022771, Bol010152, Bol045168, Bol028884

This is the pathway trehalose degradation II (cytosolic)

Identifier: PWY0-1182
Pathway class: Trehalose Degradation
Linked pathways: α,α-trehalose -> trehalose biosynthesis I; β-D-glucose 6-phosphate -> glycolysis I (from glucose 6-phosphate)
Evidence in the reference record: experimental

Summary (from the reference record of this pathway):
General information: Until recently, the existence of α,α-trehalose (a disaccharide widespread among microorganisms and invertebrates and involved in stress protection, particularly with regard to desiccation, freezing, and heat stress), in vascular plants was under debate. However, trehalose has since been shown to be present in Arabidopsis [PMID 11161063, 11520870]. Trehalase, the enzyme activity that hydrolyses α,α-trehalose, is present in all organs of higher plants, with the highest activities in flowers. In Arabidopsis, trehalase activity is present in multiple tissues and it is particularly high in flowers [PMID 11161063]. In Arabidopsis, the formation of Clubroot, a disease characterized by stunted growth and by gall formation in the root system of infected plants, resulted in a strong increase in trehalase activity in the roots (including the hypocotyls) [PMID 12118885].
